A KEGG organism pathway
Organism: Delftia lacustris (Prokaryotes > Bacteria > Betaproteobacteria > Delftia)
Genes are placed on KEGG's reference pathway by orthology. The organism may not use every step.

[Reaction sequence 1 (genes listed for only part of it)]
1. D-Erythrose 4-phosphate <=> 4-Phospho-D-erythronate. Reaction R01825. No gene is listed for this step.
2. 4-Phospho-D-erythronate <=> 2-Oxo-3-hydroxy-4-phosphobutanoate. Reaction R04210. No gene is listed for this step.
3. 2-Oxo-3-hydroxy-4-phosphobutanoate <=> O-Phospho-4-hydroxy-L-threonine. O-Phospho-4-hydroxy-L-threonine + 2-Oxoglutarate <=> 2-Oxo-3-hydroxy-4-phosphobutanoate + L-Glutamate (R05085, EC 2.6.1.52). Catalysed by phosphoserine aminotransferase: serC (I6G47_00640).
4. O-Phospho-4-hydroxy-L-threonine => 2-Amino-3-oxo-4-phosphonooxybutyrate. O-Phospho-4-hydroxy-L-threonine + NAD+ <=> 2-Amino-3-oxo-4-phosphonooxybutyrate + NADH + H+ (R05681, EC 1.1.1.262). Catalysed by 4-hydroxythreonine-4-phosphate dehydrogenase: pdxA (I6G47_14710), pdxA (I6G47_28200), I6G47_31135.
5. 2-Amino-3-oxo-4-phosphonooxybutyrate => 3-Amino-2-oxopropyl phosphate. 2-Amino-3-oxo-4-phosphonooxybutyrate <=> 3-Amino-2-oxopropyl phosphate + CO2 (R07406, EC 1.1.1.262). Catalysed by 4-hydroxythreonine-4-phosphate dehydrogenase: pdxA, I6G47_31135.
6. 3-Amino-2-oxopropyl phosphate => Pyridoxine phosphate. 3-Amino-2-oxopropyl phosphate + 1-Deoxy-D-xylulose 5-phosphate <=> Pyridoxine phosphate + Orthophosphate + 2 H2O (R05838, EC 2.6.99.2). Catalysed by pyridoxine 5-phosphate synthase: I6G47_29730.
7. Pyridoxine phosphate => Pyridoxal phosphate. Pyridoxine phosphate + Oxygen <=> Hydrogen peroxide + Pyridoxal phosphate (R00278, EC 1.4.3.5). Catalysed by pyridoxamine 5'-phosphate oxidase: pdxH (I6G47_04415).

[Further reactions]
  O-Phospho-4-hydroxy-L-threonine => 4-Hydroxy-L-threonine. O-Phospho-4-hydroxy-L-threonine + H2O <=> 4-Hydroxy-L-threonine + Orthophosphate (R05086, EC 4.2.3.1). Catalysed by threonine synthase: I6G47_29930.
  Pyridoxal => Pyridoxal phosphate. ATP + Pyridoxal <=> ADP + Pyridoxal phosphate (R00174, EC 2.7.1.35). Catalysed by pyridoxine kinase: pdxK (I6G47_02600).
  Pyridoxine <=> Pyridoxal. Pyridoxine + Oxygen <=> Pyridoxal + Hydrogen peroxide (R01711, EC 1.4.3.5). Catalysed by pyridoxamine 5'-phosphate oxidase: pdxH.
  Pyridoxine => Pyridoxine phosphate. ATP + Pyridoxine <=> ADP + Pyridoxine phosphate (R01909, EC 2.7.1.35). Catalysed by pyridoxine kinase: pdxK.
  Pyridoxamine phosphate => Pyridoxal phosphate. Pyridoxamine phosphate + H2O + Oxygen <=> Pyridoxal phosphate + Ammonia + Hydrogen peroxide (R00277, EC 1.4.3.5). Catalysed by pyridoxamine 5'-phosphate oxidase: pdxH.
  Pyridoxamine <=> Pyridoxal. Pyridoxamine + H2O + Oxygen <=> Pyridoxal + Ammonia + Hydrogen peroxide (R01710, EC 1.4.3.5). Catalysed by pyridoxamine 5'-phosphate oxidase: pdxH.
  Pyridoxamine => Pyridoxamine phosphate. ATP + Pyridoxamine <=> ADP + Pyridoxamine phosphate (R02493, EC 2.7.1.35). Catalysed by pyridoxine kinase: pdxK.

This pathway is Vitamin B6 metabolism - Delftia lacustris.
KEGG pathway dla00750
Class: Metabolism > Metabolism of cofactors and vitamins
